Organism: Halomonas alimentaria. Proteins placed by automatic annotation (unreviewed entries).

Sub-pathway: pyridoxine 5'-phosphate from D-erythrose 4-phosphate
Step 2 of 5: 4-phosphoerythronate dehydrogenase (EC 1.1.1.290). Genes: pdxB (GRB96_12505, A0A7X5AQS8)
  4-phospho-D-erythronate + NAD(+) = (R)-3-hydroxy-2-oxo-4-phosphooxybutanoate + NADH + H(+) [RHEA:18829]
Step 3 of 5: phosphoserine transaminase (EC 2.6.1.52). Genes: serC (GRB96_00090, A0A7X4W1W9)
  4-(phosphooxy)-L-threonine + 2-oxoglutarate = (R)-3-hydroxy-2-oxo-4-phosphooxybutanoate + L-glutamate [RHEA:16573]
  O-phospho-L-serine + 2-oxoglutarate = 3-phosphooxypyruvate + L-glutamate [RHEA:14329]
Step 4 of 5: 4-hydroxythreonine-4-phosphate dehydrogenase (EC 1.1.1.262). Genes: pdxA (GRB96_06030, A0A7X4W3Z3)
  4-(phosphooxy)-L-threonine + NAD(+) = 3-amino-2-oxopropyl phosphate + CO2 + NADH [RHEA:32275]
Step 5 of 5: pyridoxine 5'-phosphate synthase (EC 2.6.99.2). Genes: pdxJ (GRB96_03080, A0A7X5AP00)
  3-amino-2-oxopropyl phosphate + 1-deoxy-D-xylulose 5-phosphate = pyridoxine 5'-phosphate + phosphate + 2 H2O + H(+) [RHEA:15265]

Pathway: pyridoxine 5'-phosphate biosynthesis (cofactor biosynthesis) in Halomonas alimentaria.
